A KEGG organism pathway
Organism: Cronobacter malonaticus LMG 23826 (Prokaryotes > Bacteria > Enterobacteria > Cronobacter)
Projected from a reference pathway through KEGG orthologs, so not all of it need apply to this organism.

## Reaction sequence 1
1) beta-D-Glucose 6-phosphate => D-Glucono-1,5-lactone 6-phosphate. beta-D-Glucose 6-phosphate + NADP+ <=> D-Glucono-1,5-lactone 6-phosphate + NADPH + H+ (R02736, EC 1.1.1.363, 1.1.1.49). Catalysed by glucose-6-phosphate 1-dehydrogenase: AFK66_007685. Alternatively: beta-D-Glucose 6-phosphate + NAD+ <=> D-Glucono-1,5-lactone 6-phosphate + NADH + H+ (R10907, EC 1.1.1.363). Catalysed by glucose-6-phosphate 1-dehydrogenase: AFK66_007685.
2) D-Glucono-1,5-lactone 6-phosphate => 6-Phospho-D-gluconate. D-Glucono-1,5-lactone 6-phosphate + H2O <=> 6-Phospho-D-gluconate (R02035, EC 3.1.1.31). Catalysed by 6-phosphogluconolactonase: AFK66_013375.
3) 6-Phospho-D-gluconate => D-Ribulose 5-phosphate. 6-Phospho-D-gluconate + NADP+ <=> D-Ribulose 5-phosphate + CO2 + NADPH + H+ (R01528, EC 1.1.1.44). Catalysed by 6-phosphogluconate dehydrogenase: AFK66_006955. Alternatively: 6-Phospho-D-gluconate + NAD+ <=> D-Ribulose 5-phosphate + CO2 + NADH + H+ (R10221, EC 1.1.1.343). Catalysed by 6-phosphogluconate dehydrogenase: AFK66_006955.
4) D-Ribulose 5-phosphate <=> D-Xylulose 5-phosphate (R01529, EC 5.1.3.1). Catalysed by ribulose-phosphate 3-epimerase: AFK66_001470.
5) From the product of step 3: D-Ribulose 5-phosphate <=> D-Ribose 5-phosphate. D-Ribose 5-phosphate <=> D-Ribulose 5-phosphate (R01056, EC 5.3.1.6). Catalysed by ribose 5-phosphate isomerase A: AFK66_003280.
6) D-Ribose 5-phosphate + D-Xylulose 5-phosphate <=> Sedoheptulose 7-phosphate + D-Glyceraldehyde 3-phosphate. Sedoheptulose 7-phosphate + D-Glyceraldehyde 3-phosphate <=> D-Ribose 5-phosphate + D-Xylulose 5-phosphate (R01641, EC 2.2.1.1). Catalysed by transketolase: AFK66_003235, AFK66_004890.
7) Sedoheptulose 7-phosphate + D-Glyceraldehyde 3-phosphate <=> D-Erythrose 4-phosphate + D-Fructose 6-phosphate (R08575, EC 2.2.1.2). Catalysed by transaldolase: AFK66_004895, AFK66_016510.
8) D-Erythrose 4-phosphate + D-Xylulose 5-phosphate <=> D-Fructose 6-phosphate + D-Glyceraldehyde 3-phosphate. D-Fructose 6-phosphate + D-Glyceraldehyde 3-phosphate <=> D-Erythrose 4-phosphate + D-Xylulose 5-phosphate (R01067, EC 2.2.1.1). Catalysed by transketolase: AFK66_003235, AFK66_004890.
9) D-Fructose 6-phosphate <=> alpha-D-Glucose 6-phosphate. alpha-D-Glucose 6-phosphate <=> D-Fructose 6-phosphate (R13199, EC 5.3.1.9). Catalysed by glucose-6-phosphate isomerase: pgi (AFK66_002015).
10) alpha-D-Glucose 6-phosphate <=> beta-D-Glucose 6-phosphate (R02739, EC 5.3.1.9). Catalysed by glucose-6-phosphate isomerase: pgi.

## Reaction sequence 2
1) beta-D-Glucose 6-phosphate => D-Glucono-1,5-lactone 6-phosphate. Reaction R02736 (AFK66_007685), as in step 1 of reaction sequence 1.
2) D-Glucono-1,5-lactone 6-phosphate => 6-Phospho-D-gluconate. Reaction R02035 (AFK66_013375), as in step 2 of reaction sequence 1.
3) 6-Phospho-D-gluconate => 2-Dehydro-3-deoxy-6-phospho-D-gluconate. 6-Phospho-D-gluconate <=> 2-Dehydro-3-deoxy-6-phospho-D-gluconate + H2O (R02036, EC 4.2.1.12). Catalysed by phosphogluconate dehydratase: AFK66_007690.
4) 2-Dehydro-3-deoxy-6-phospho-D-gluconate <=> D-Glyceraldehyde 3-phosphate + Pyruvate (R05605, EC 4.1.2.14). Catalysed by 2-dehydro-3-deoxyphosphogluconate aldolase / (4S)-4-hydroxy-2-oxoglutarate aldolase: AFK66_007695.

## Reaction sequence 3 (genes listed for only part of it)
1) D-Ribulose 5-phosphate + Formaldehyde <=> D-arabino-Hex-3-ulose 6-phosphate. Reaction R05338. No gene is listed for this step.
2) D-arabino-Hex-3-ulose 6-phosphate <=> D-Fructose 6-phosphate. Reaction R05339. No gene is listed for this step.
3) D-Fructose 6-phosphate => D-Fructose 1,6-bisphosphate. ATP + D-Fructose 6-phosphate <=> ADP + D-Fructose 1,6-bisphosphate (R00756, EC 2.7.1.11). Catalysed by 6-phosphofructokinase 1: AFK66_000525; 6-phosphofructokinase 2: AFK66_011165.
4) D-Fructose 1,6-bisphosphate <=> D-Glyceraldehyde 3-phosphate. D-Fructose 1,6-bisphosphate <=> Glycerone phosphate + D-Glyceraldehyde 3-phosphate (R01068, EC 4.1.2.13). Catalysed by fructose-bisphosphate aldolase, class II: AFK66_003255; fructose-bisphosphate aldolase, class I: AFK66_006695.

## Further reactions
D-Ribose 5-phosphate <=> 5-Phospho-alpha-D-ribose 1-diphosphate. ATP + D-Ribose 5-phosphate <=> AMP + 5-Phospho-alpha-D-ribose 1-diphosphate (R01049, EC 2.7.6.1). Catalysed by ribose-phosphate pyrophosphokinase: AFK66_001585, AFK66_008140.
2-Dehydro-3-deoxy-D-gluconate => 2-Dehydro-3-deoxy-6-phospho-D-gluconate. ATP + 2-Dehydro-3-deoxy-D-gluconate <=> ADP + 2-Dehydro-3-deoxy-6-phospho-D-gluconate (R01541, EC 2.7.1.45). Catalysed by 2-dehydro-3-deoxygluconokinase: AFK66_000760, AFK66_000920.
D-Fructose 1,6-bisphosphate => D-Fructose 6-phosphate. D-Fructose 1,6-bisphosphate + H2O <=> D-Fructose 6-phosphate + Orthophosphate (R00762, EC 3.1.3.11). Catalysed by fructose-1,6-bisphosphatase II: AFK66_019350; fructose-1,6-bisphosphatase I: AFK66_002755.
alpha-D-Glucose 6-phosphate <=> beta-D-Fructose 6-phosphate (R02740, EC 5.3.1.9). Catalysed by glucose-6-phosphate isomerase: pgi.
D-Gluconic acid => 6-Phospho-D-gluconate. ATP + D-Gluconic acid <=> ADP + 6-Phospho-D-gluconate (R01737, EC 2.7.1.12). Catalysed by gluconokinase: gntK (AFK66_001235).
D-Gluconic acid <=> 2-Keto-D-gluconic acid. D-Gluconic acid + NADP+ <=> 2-Keto-D-gluconic acid + NADPH + H+ (R01739, EC 1.1.1.215). Catalysed by glyoxylate/hydroxypyruvate/2-ketogluconate reductase: AFK66_000750.
D-Ribose <=> D-Ribose 5-phosphate. ATP + D-Ribose <=> ADP + D-Ribose 5-phosphate (R01051, EC 2.7.1.15). Catalysed by ribokinase: AFK66_000055.
alpha-D-Ribose 1-phosphate <=> D-Ribose 5-phosphate (R01057, EC 5.4.2.2, 5.4.2.7). Catalysed by phosphoglucomutase: AFK66_013695; phosphopentomutase: AFK66_016700.
2-Deoxy-D-ribose 1-phosphate <=> 2-Deoxy-D-ribose 5-phosphate (R02749, EC 5.4.2.7). Catalysed by phosphopentomutase: AFK66_016700.
2-Deoxy-D-ribose 5-phosphate <=> D-Glyceraldehyde 3-phosphate. 2-Deoxy-D-ribose 5-phosphate <=> D-Glyceraldehyde 3-phosphate + Acetaldehyde (R01066, EC 4.1.2.4). Catalysed by deoxyribose-phosphate aldolase: AFK66_016710.
Deoxyribose <=> 2-Deoxy-D-ribose 5-phosphate. 2-Deoxy-D-ribose 5-phosphate + ADP <=> Deoxyribose + ATP (R02750, EC 2.7.1.15). Catalysed by ribokinase: AFK66_000055.
D-Glucose => D-Glucono-1,5-lactone. D-Glucose + Ubiquinone <=> D-Glucono-1,5-lactone + Ubiquinol (R06620, EC 1.1.5.2). Catalysed by quinoprotein glucose dehydrogenase: AFK66_015895.

The pathway described above: Pentose phosphate pathway - Cronobacter malonaticus LMG 23826
KEGG pathway cmj00030
Class: Metabolism > Carbohydrate metabolism

The pentose phosphate pathway is a process of glucose turnover that produces NADPH as reducing equivalents and pentoses as essential parts of nucleotides. There are two different phases in the pathway. One is irreversible oxidative phase in which glucose-6P is converted to ribulose-5P by oxidative decarboxylation, and NADPH is generated. The other is reversible non-oxidative phase in which phosphorylated sugars are interconverted to generate xylulose-5P, ribulose-5P, and ribose-5P. Phosphoribosyl pyrophosphate (PRPP) formed from ribose-5P is an activated compound used in the biosynthesis of histidine and purine/pyrimidine nucleotides. This pathway map also shows the Entner-Doudoroff pathway where 6-P-gluconate is dehydrated and then cleaved into pyruvate and glyceraldehyde-3P.

## Modules complete in this genome
Glucuronate degradation, glucuronate => pyruvate + glyceraldehyde-3P (M00061)
Pentose phosphate pathway (Pentose phosphate cycle) (M00004)
PRPP biosynthesis, ribose-5P => PRPP (M00005)
Pentose phosphate pathway, oxidative phase, glucose-6P => ribulose-5P (M00006)
Pentose phosphate pathway, non-oxidative phase, fructose-6P => ribose-5P (M00007)
Entner-Doudoroff pathway, glucose-6P => glyceraldehyde-3P + pyruvate (M00008)
Galacturonate degradation, bacteria, galacturonate => pyruvate + glyceraldehyde-3P (M00631)
